Pathway: Mycolic acid biosynthesis - Streptomyces tabacisoli
KEGG pathway stac00074
Organism: Streptomyces tabacisoli (Prokaryotes > Bacteria > Actinomycetota > Streptomyces)
The steps and any description are KEGG's general ones. This genome's genes are matched to them by orthology.
Only part of this genome's gene assignments is listed here.
Class: Metabolism > Lipid metabolism

Mycolic acids are alpha-alkyl, beta-hydroxy long-chain fatty acids, which are essential components of the cell walls of mycobacteria and related bacteria such as Nocardia and Rhodococcus. The structures of mycolic acids are composed of a meromycolic chain and an alpha-branch. Functional groups and carbon chain lengths vary depending on the genus, species and strain levels of bacteria. Corynebacteria also synthesize mycolic acids, called corynomycolic acids, which are shorter and less modified than mycobacterial mycolic acids. In mycobacteria, the biosynthetic pathway starts with de novo synthesis and elongation of fatty acids by FAS I and FAS II, respectively. FAS II products undergo further elongation, desaturation and modification to produce meromycolic acids, while carboxylation of very-long-chain acyl-CoA further elongated by FAS I yields carboxyacyl-CoA (alpha-branch). Mycolic beta-ketoester formed by condensation of the activated meromycolic chain and the carboxylated acyl chain, upon reduction, leads to the mature mycolate, TMM (trehalose monomycolate). Mycolyltransferase (Ag85) then catalyzes the transfer of a mycolate from TMM to the cell wall arabinogalactan and to other TMMs to form mAGP and TDM (trehalose dimycolate), respectively.

Reactions
  Acetyl-CoA => Malonyl-CoA. ATP + Acetyl-CoA + HCO3- <=> ADP + Orthophosphate + Malonyl-CoA (R00742, EC 6.4.1.2). Catalysed by acetyl-CoA/propionyl-CoA/long-chain acyl-CoA carboxylase, biotin carboxylase, biotin carboxyl carrier protein: ABII15_24280.
  Long-chain trans-2-enoyl-[acyl-carrier protein] => Long-chain acyl-[acyl-carrier protein]. Long-chain acyl-[acyl-carrier protein] + NAD+ <=> Long-chain trans-2-enoyl-[acyl-carrier protein] + NADH + H+ (R13261, EC 1.3.1.118). Catalysed by meromycolic acid enoyl-[acyl-carrier protein] reductase: fabI (ABII15_08890).
  Very-long-chain trans-2-enoyl-[acyl-carrier protein] => Very-long-chain acyl-[acyl-carrier protein]. Very-long-chain acyl-[acyl-carrier protein] + NAD+ <=> Very-long-chain trans-2-enoyl-[acyl-carrier protein] + NADH + H+ (R13265, EC 1.3.1.118). Catalysed by meromycolic acid enoyl-[acyl-carrier protein] reductase: fabI.
  Ultra-long-chain mono-unsaturated trans-2-enoyl-[acyl-carrier protein] => Ultra-long-chain mono-unsaturated acyl-[acyl-carrier protein]. Ultra-long-chain mono-unsaturated acyl-[acyl-carrier protein] + NAD+ <=> Ultra-long-chain mono-unsaturated trans-2-enoyl-[acyl-carrier protein] + NADH + H+ (R13269, EC 1.3.1.118). Catalysed by meromycolic acid enoyl-[acyl-carrier protein] reductase: fabI.
  Ultra-long-chain di-unsaturated trans-2-enoyl-[acyl-carrier protein] => Ultra-long-chain di-unsaturated acyl-[acyl-carrier protein]. Ultra-long-chain di-unsaturated acyl-[acyl-carrier protein] + NAD+ <=> Ultra-long-chain di-unsaturated trans-2-enoyl-[acyl-carrier protein] + NADH + H+ (R13273, EC 1.3.1.118). Catalysed by meromycolic acid enoyl-[acyl-carrier protein] reductase: fabI.
  Very-long-chain acyl-CoA => Very-long-chain alpha-carboxyacyl-CoA. ATP + Very-long-chain acyl-CoA + HCO3- <=> ADP + Orthophosphate + Very-long-chain alpha-carboxyacyl-CoA (R13256, EC 6.4.1.-). Catalysed by acetyl-CoA/propionyl-CoA/long-chain acyl-CoA carboxylase, biotin carboxylase, biotin carboxyl carrier protein: ABII15_24280; acyl-CoA carboxylase epsilon subunit: ABII15_24300.
